Urea cycle in Enhydra lutris kenyoni

Class: Nitrogen metabolism. Proteins placed by automatic annotation (unreviewed entries).

Sub-pathway: L-citrulline from L-ornithine and carbamoyl phosphate
Step 1 of 1: ornithine carbamoyltransferase (EC 2.1.3.3). Genes: LOC111150490 (A0A2Y9JSK2)
  carbamoyl phosphate + L-ornithine = L-citrulline + phosphate + H(+) [RHEA:19513]

Sub-pathway: (N(omega)-L-arginino)succinate from L-aspartate and L-citrulline
Step 1 of 1: argininosuccinate synthase (EC 6.3.4.5). Genes: LOC111145976 (A0A2Y9JGY0)
  L-citrulline + L-aspartate + ATP = 2-(N(omega)-L-arginino)succinate + AMP + diphosphate + H(+) [RHEA:10932]

Sub-pathway: L-arginine and fumarate from (N(omega)-L-arginino)succinate
Step 1 of 1: argininosuccinate lyase (EC 4.3.2.1). Genes: LOC111145691 (A0A2Y9J6F1)
  2-(N(omega)-L-arginino)succinate = fumarate + L-arginine [RHEA:24020]

Sub-pathway: L-ornithine and urea from L-arginine
Step 1 of 1: arginase (EC 3.5.3.1). Genes: LOC111148534 (A0A2Y9JJT7), LOC111147595 (A0A2Y9JNP4)
  L-arginine + H2O = urea + L-ornithine [RHEA:20569]
